Organism: Levilactobacillus brevis LMT1-73, genome GCF_003813165.1 (Bacilli); 1 of 12 orthologous groups of one pathway present.

- ARO8, 2-aminoadipate aminotransferase (COG1167; EC 2.6.1.39): EGU21_RS00940 (WP_225421641.1, 405 aa), EGU21_RS01310 (WP_039106235.1, 465 aa), EGU21_RS01830 (WP_024526105.1, 404 aa)
  L-2-aminoadipate + 2-oxoglutarate = 2-oxoadipate + L-glutamate
Not found in this genome: MetL1 (COG0527), Asd (COG0136), DapA (COG0329), DapB (COG0289), DapD (COG2171), AbgB (COG1473), DapF (COG0253), LysA (COG0019), LysX (COG0189), Lys2b (COG3320), Saccharopine reductase (COG1748)

Pathway or system: Lysine biosynthesis.
